Tetrahydrofolate biosynthesis II

Organism: Zoysia japonica
Source: Plant Reactome R-ZJA-1119523; GO: tetrahydrofolate biosynthetic process (GO:0046654)

Inferred computationally, by protein orthology, from the curated rice pathway; names of forms and residue numbers follow that pathway's proteins.

Part of: Cofactor biosyntheses

Steps, following the curated links (steps without a link are placed after those that make their inputs):

Reaction 1: 2-amino-4-hydroxy-6-hydroxymethyldihydropteridine pyrophosphokinase
Inputs: 6-hydroxymethyl-dihydropterin + ATP
Outputs: 2-amino-4-hydroxy-6-hydroxymethyl-7,8-dihydropteridine diphosphate + AMP
Takes place in: cytosol
Catalyst: 2-amino-4-hydroxy-6-hydroxymethyldihydropteridine diphosphokinase, 2-amino-4-hydroxy-6-hydroxymethyldihydropteridine diphosphokinase activity (EC 2.7.6.3)
Where:
  2-amino-4-hydroxy-6-hydroxymethyl-7,8-dihydropteridine diphosphate = (2-amino-4-hydroxy-7,8-dihydropteridin-6-yl)methyl trihydrogen diphosphate
  2-amino-4-hydroxy-6-hydroxymethyldihydropteridine diphosphokinase = any of Zjn_sc00044.1.g01920.1.cf.mkhc, Homologues of OsFBX395 - F-box domain containing protein (LOC_OS11G03680.1)
  Homologues of OsFBX395 - F-box domain containing protein (LOC_OS11G03680.1) = any of Zjn_sc00103.1.g01080.1.am.mk, Zjn_sc00047.1.g01700.1.am.mk, Zjn_sc00062.1.g00770.1.am.mkhc, Zjn_sc00001.1.g10500.1.am.mk, Zjn_sc00050.1.g03470.1.am.mk, Zjn_sc00203.1.g00030.1.am.mk, Zjn_sc00030.1.g01580.1.cf.mkhc, Zjn_sc00127.1.g00450.1.sm.mk, Zjn_sc00002.1.g04540.1.sm.mk, Zjn_sc00144.1.g00100.1.sm.mkhc, Zjn_sc00203.1.g00040.1.am.mk, Zjn_sc00051.1.g00350.1.sm.mkhc, Zjn_sc00002.1.g00530.1.sm.mk, Zjn_sc01095.1.g00010.1.sm.mk, Zjn_sc00018.1.g02510.1.cf.mkhc, Zjn_sc00039.1.g04640.1.am.mkhc, Zjn_sc00106.1.g00160.1.am.mk, Zjn_sc00016.1.g04970.1.sm.mk, Zjn_sc00030.1.g02090.1.sm.mk, Zjn_sc00079.1.g00810.1.am.mkhc, Zjn_sc00002.1.g04470.1.am.mk, Zjn_sc00094.1.g01040.1.am.mk, Zjn_sc00164.1.g00090.1.sm.mk, Zjn_sc00008.1.g04940.1.am.mk, Zjn_sc00106.1.g01500.1.cf.mkhc, Zjn_sc00051.1.g00410.1.sm.mkhc, Zjn_sc00094.1.g01050.1.am.mk, Zjn_sc00118.1.g00440.1.sm.mk, Zjn_sc00010.1.g00180.1.sm.mk, Zjn_sc00019.1.g02230.1.am.mk, Zjn_sc00018.1.g02480.1.am.mk, Zjn_sc00019.1.g02860.1.sm.mkhc, Zjn_sc00030.1.g01560.1.cf.mkhc, Zjn_sc01315.1.g00010.1.am.mk, Zjn_sc00018.1.g06090.1.sm.mk, Zjn_sc00018.1.g07780.1.am.mk, Zjn_sc00017.1.g03670.1.am.mk, Zjn_sc00002.1.g00510.1.am.mk, Zjn_sc00039.1.g05590.1.sm.mk, Zjn_sc00050.1.g03450.1.am.mk, Zjn_sc00032.1.g02000.1.sm.mkhc
Leads to: step 2

Reaction 2: Dihydropteroate synthase
Inputs: ABENZ + 2-amino-4-hydroxy-6-hydroxymethyl-7,8-dihydropteridine diphosphate
Outputs: 7,8-dihydropteroate + PPi
Takes place in: cytosol
Catalyst: dihydropteroate synthase, dihydropteroate synthase activity (EC 2.5.1.15)
Where:
  ABENZ = 4-aminobenzoic acid
  7,8-dihydropteroate = 7,8-dihydropteroic acid
  dihydropteroate synthase = any of Zjn_sc00044.1.g01920.1.cf.mkhc, Zjn_sc00092.1.g01180.1.sm.mkhc

Reaction 3: an N10-formyl-tetrahydrofolate+ADP+phosphate->a tetrahydrofolate polyglutamate+ATP+formate
Inputs: an N10-formyl-tetrahydrofolate + ADP + Pi
Outputs: a tetrahydrofolate polyglutamate + ATP + HCOOH
Takes place in: cytosol
Catalyst: Homologues of formate--tetrahydrofolate ligase (LOC_OS09G27420.1)
Where:
  HCOOH = formate
  Homologues of formate--tetrahydrofolate ligase (LOC_OS09G27420.1) = any of Zjn_sc00039.1.g01710.1.sm.mkhc, Zjn_sc00018.1.g04140.1.sm.mkhc

Reaction 4: folylpolyglutamate synthetase
Inputs: ATP + a tetrahydrofolate polyglutamate + L-Glu
Outputs: ADP + Pi + a tetrahydrofolate polyglutamate
Takes place in: cytosol
Catalyst: tetrahydrofolate synthase, tetrahydrofolylpolyglutamate synthase activity (EC 6.3.2.17)
Where:
  L-Glu = L-glutamate(1-)
  tetrahydrofolate synthase = any of Zjn_sc00092.1.g01510.1.am.mkhc, Zjn_sc00088.1.g00680.1.sm.mkhc, Zjn_sc00102.1.g00600.1.sm.mkhc
Follows, from another pathway: Glycine hydroxymethyltransferase (in Glycine biosynthesis I)

Reaction 5: tetrahydrofolate synthase
Inputs: ATP + L-Glu + THF
Outputs: ADP + Pi + THF-L-glutamate
Takes place in: cytosol
Catalyst: tetrahydrofolate synthase, tetrahydrofolylpolyglutamate synthase activity (EC 6.3.2.17)
Where:
  THF = (6S)-5,6,7,8-tetrahydrofolate(2-)
  THF-L-glutamate = 5,6,7,8-tetrahydrofolyl-L-glutamic acid

Genes (48): Zjn_sc00001.1.g10500.1.am.mk, Zjn_sc00002.1.g00510.1.am.mk, Zjn_sc00002.1.g00530.1.sm.mk, Zjn_sc00002.1.g04470.1.am.mk, Zjn_sc00002.1.g04540.1.sm.mk, Zjn_sc00008.1.g04940.1.am.mk, Zjn_sc00010.1.g00180.1.sm.mk, Zjn_sc00016.1.g04970.1.sm.mk, Zjn_sc00017.1.g03670.1.am.mk, Zjn_sc00018.1.g02480.1.am.mk, Zjn_sc00018.1.g02510.1.cf.mkhc, Zjn_sc00018.1.g04140.1.sm.mkhc, Zjn_sc00018.1.g06090.1.sm.mk, Zjn_sc00018.1.g07780.1.am.mk, Zjn_sc00019.1.g02230.1.am.mk, Zjn_sc00019.1.g02860.1.sm.mkhc, Zjn_sc00030.1.g01560.1.cf.mkhc, Zjn_sc00030.1.g01580.1.cf.mkhc, Zjn_sc00030.1.g02090.1.sm.mk, Zjn_sc00032.1.g02000.1.sm.mkhc, Zjn_sc00039.1.g01710.1.sm.mkhc, Zjn_sc00039.1.g04640.1.am.mkhc, Zjn_sc00039.1.g05590.1.sm.mk, Zjn_sc00044.1.g01920.1.cf.mkhc, Zjn_sc00047.1.g01700.1.am.mk, Zjn_sc00050.1.g03450.1.am.mk, Zjn_sc00050.1.g03470.1.am.mk, Zjn_sc00051.1.g00350.1.sm.mkhc, Zjn_sc00051.1.g00410.1.sm.mkhc, Zjn_sc00062.1.g00770.1.am.mkhc, Zjn_sc00079.1.g00810.1.am.mkhc, Zjn_sc00088.1.g00680.1.sm.mkhc, Zjn_sc00092.1.g01180.1.sm.mkhc, Zjn_sc00092.1.g01510.1.am.mkhc, Zjn_sc00094.1.g01040.1.am.mk, Zjn_sc00094.1.g01050.1.am.mk, Zjn_sc00102.1.g00600.1.sm.mkhc, Zjn_sc00103.1.g01080.1.am.mk, Zjn_sc00106.1.g00160.1.am.mk, Zjn_sc00106.1.g01500.1.cf.mkhc, Zjn_sc00118.1.g00440.1.sm.mk, Zjn_sc00127.1.g00450.1.sm.mk, Zjn_sc00144.1.g00100.1.sm.mkhc, Zjn_sc00164.1.g00090.1.sm.mk, Zjn_sc00203.1.g00030.1.am.mk, Zjn_sc00203.1.g00040.1.am.mk, Zjn_sc01095.1.g00010.1.sm.mk, Zjn_sc01315.1.g00010.1.am.mk